Organism: Sequoiadendron giganteum
Source: MapMan bin assignment (PLAZA 5.0)

Genes assigned to this bin (2):
- SEGI_09541
- SEGI_20894

MapMan bin: Vesicle trafficking > post-Golgi trafficking > vesicle tethering > GARP/EARP complexes > component VPS51/UNH
Identifier: 22.3.4.8.1
Parent bin: Vesicle trafficking > post-Golgi trafficking > vesicle tethering > GARP/EARP complexes
